293424.21 (emmamglass/bacterialvaginosis_interactions): Peptidoglycan biosynthesis
Organism: uncultured Gardnerella sp.
7 reactions and 10 genes.
The model file names no subsystems; reactions are grouped by the subsystem or pathway that their identifiers have in BiGG, VMH, KEGG or MetaCyc, so a group may be only a fragment of its pathway.
Identifiers like crn:CAR_c05620 are KEGG genes, often of other species, which seem to stand in for this genome's matching genes.

1. Undecaprenyl-diphosphate phosphohydrolase (rxn03901_c), EC 3.6.1.27
   Bactoprenyl diphosphate + H2O -> Phosphate + 2 H+ + Undecaprenylphosphate  (cytosol)
   Genes: crn:CAR_c05620 or ehr:EHR_05890 or psed:DM292_00360

2. Udpmurac(Oyl-L-Ala-D-Gamma-Glu-L-Lys-D-Ala-D-Ala):Undecaprenyl-Phosphate Phospho-N-Acetylmuramoyl-Pentapeptide-Transferase (rxn03903_c), EC 2.7.8.13
   UDPMurAc(oyl-L-Ala-D-gamma-Glu-L-Lys-D-Ala-D-Ala) + Undecaprenylphosphate <-> MurAc(oyl-L-Ala-D-gamma-Glu-L-Lys-D-Ala-D-Ala)-diphospho- undecaprenol + UMP  (cytosol)
   Genes: lrt:LRI_1322

3. Udp-N-Acetylmuramoyl-L-Alanyl-Gamma-D-Glutamyl-Meso-2,6-Diaminopimeloyl-D-Alanyl-D-Alanine:Undecaprenyl-Phosphate Phospho-N-Acetylmuramoyl-Pentapeptide-Transferase (rxn03904_c), EC 2.7.8.13
   UDP-N-acetylmuramoyl-L-alanyl-D-glutamyl-6-carboxy-L-lysyl-D-alanyl- D-alanine + Undecaprenylphosphate <-> UMP + Undecaprenyl-diphospho-N-acetylmuramoyl-L-alanyl-D-glutamyl-meso-2-6-diaminopimeloyl-D-alanyl-D-alanine  (cytosol)
   Genes: lrt:LRI_1322

4. Udp-N-Acetyl-D-Glucosamine:Undecaprenyl-Diphospho-N-Acetylmuramoyl-L-Alanyl-Gamma-D-Glutamyl-Meso-2,6-Diaminopimeloyl-D-Alanyl-D-Alanine 4-Beta-N-Acetylglucosaminlytransferase (rxn03408_c), EC 2.4.1.227
   Undecaprenyl-diphospho-N-acetylmuramoyl-L-alanyl-D-glutamyl-meso-2-6-diaminopimeloyl-D-alanyl-D-alanine + UDP-N-acetylglucosamine <-> Undecaprenyl-diphospho-N-acetylmuramoyl--N-acetylglucosamine-L-ala-D-glu-meso-2-6-diaminopimeloyl-D-ala-D-ala + UDP  (cytosol)
   Genes: lor:AYI71_03510 or lxy:O159_16300

5. Udp-N-Acetyl-D-Glucosamine:N-Acetyl-Alpha-D-Muramyl(Oyl-L-Ala-Gamma-D-Glu-L-Lys-D-Ala-D-Ala)-Diphosphoundecaprenol 4-Beta-N-Acetylglucosaminlytransferase (rxn03933_c), EC 2.4.1.227
   MurAc(oyl-L-Ala-D-gamma-Glu-L-Lys-D-Ala-D-Ala)-diphospho- undecaprenol + UDP-N-acetylglucosamine <-> Undecaprenyl-diphospho-N-acetylmuramoyl-(N-acetylglucosamine)-L-alanyl-gamma-D-glutamyl-L-lysyl-D-alanyl-D-alanine + UDP  (cytosol)
   Genes: lor:AYI71_03510 or lxy:O159_16300

6. Udp-N-Acetylmuramoyl-L-Alanyl-D-Glutamate:L-Lysine Gamma-Ligase (Adp-Forming) (rxn02009_c), EC 6.3.2.7
   L-Lysine + UDP-N-acetylmuramoyl-L-alanyl-D-glutamate + ATP -> UDP-N-acetylmuramoyl-L-alanyl-D-glutamyl-L-lysine + ADP + Phosphate + H+  (cytosol)
   Genes: lmu:LBLM1_00055

7. Udp-N-Acetylmuramoyl-L-Alanyl-D-Glutamyl-L-Lysine:Alanyl-D-Alanine Ligase (Adp-Forming) (rxn03140_c), EC 6.3.2.10
   ATP + Ala-Ala + UDP-N-acetylmuramoyl-L-alanyl-D-glutamyl-L-lysine <-> UDP-N-acetylmuramoyl-L-alanyl-D-glutamyl-L-lysyl-D-alanyl-D-alanine + ADP + Phosphate + H+  (cytosol)
   Genes: lre:Lreu_0243 or halk:CUU95_12670 or kim:G3T16_04170

Genes: lor:AYI71_03510, lxy:O159_16300, crn:CAR_c05620, ehr:EHR_05890, psed:DM292_00360, lrt:LRI_1322, lmu:LBLM1_00055, lre:Lreu_0243, halk:CUU95_12670, kim:G3T16_04170